Fe-Mo cofactor biosynthesis in Rhizobium vallis

Class: Cofactor biosynthesis. Proteins placed by automatic annotation (unreviewed entries).

Other members. Genes: EFQ99_31010 (A0A3S0QRC8), nifE (EFQ99_34450, A0A3S0Y075), nifN (EFQ99_34455, A0A432P9Y9), nifB (EFQ99_31885, A0A432PB32)
